# Cytoskeleton organisation > microtubular network > microtubule Tubulin heterodimer formation > Augmin gamma-Tubulin Ring Complex recruiting complex

Organism: Tarenaya hassleriana
Source: MapMan bin assignment (PLAZA 5.0)

Cytoskeleton organisation > microtubular network > microtubule Tubulin heterodimer formation > Augmin gamma-Tubulin Ring Complex recruiting complex > component AUG1 (2):
- THA.LOC104824417
- THA.LOC104803276

Cytoskeleton organisation > microtubular network > microtubule Tubulin heterodimer formation > Augmin gamma-Tubulin Ring Complex recruiting complex > accessory component GIP1 (1):
THA.LOC109116606

Cytoskeleton organisation > microtubular network > microtubule Tubulin heterodimer formation > Augmin gamma-Tubulin Ring Complex recruiting complex > component AUG2 (2):
THA.LOC104826135, THA.LOC104816035

Cytoskeleton organisation > microtubular network > microtubule Tubulin heterodimer formation > Augmin gamma-Tubulin Ring Complex recruiting complex > component AUG3 (1):
- THA.LOC104818994

Cytoskeleton organisation > microtubular network > microtubule Tubulin heterodimer formation > Augmin gamma-Tubulin Ring Complex recruiting complex > component AUG4 (1):
THA.LOC104817858

Cytoskeleton organisation > microtubular network > microtubule Tubulin heterodimer formation > Augmin gamma-Tubulin Ring Complex recruiting complex > component AUG5 (2):
- THA.LOC104805527
- THA.LOC104822745

Cytoskeleton organisation > microtubular network > microtubule Tubulin heterodimer formation > Augmin gamma-Tubulin Ring Complex recruiting complex > component AUG6 (1):
THA.LOC104805345

Cytoskeleton organisation > microtubular network > microtubule Tubulin heterodimer formation > Augmin gamma-Tubulin Ring Complex recruiting complex > component AUG7 (2):
THA.LOC104802894, THA.LOC104821152

Cytoskeleton organisation > microtubular network > microtubule Tubulin heterodimer formation > Augmin gamma-Tubulin Ring Complex recruiting complex > component AUG8 (1):
- THA.LOC104803914

Cytoskeleton organisation > microtubular network > microtubule Tubulin heterodimer formation > Augmin gamma-Tubulin Ring Complex recruiting complex > accessory component EDE1 (2):
THA.LOC104827569, THA.LOC104804470

Identifier: 20.1.2.2
Parent bin: Cytoskeleton organisation > microtubular network > microtubule Tubulin heterodimer formation
Child terms with annotated genes: Cytoskeleton organisation > microtubular network > microtubule Tubulin heterodimer formation > Augmin gamma-Tubulin Ring Complex recruiting complex > component AUG1 (2); Cytoskeleton organisation > microtubular network > microtubule Tubulin heterodimer formation > Augmin gamma-Tubulin Ring Complex recruiting complex > accessory component GIP1 (1); Cytoskeleton organisation > microtubular network > microtubule Tubulin heterodimer formation > Augmin gamma-Tubulin Ring Complex recruiting complex > component AUG2 (2); Cytoskeleton organisation > microtubular network > microtubule Tubulin heterodimer formation > Augmin gamma-Tubulin Ring Complex recruiting complex > component AUG3 (1); Cytoskeleton organisation > microtubular network > microtubule Tubulin heterodimer formation > Augmin gamma-Tubulin Ring Complex recruiting complex > component AUG4 (1); Cytoskeleton organisation > microtubular network > microtubule Tubulin heterodimer formation > Augmin gamma-Tubulin Ring Complex recruiting complex > component AUG5 (2); Cytoskeleton organisation > microtubular network > microtubule Tubulin heterodimer formation > Augmin gamma-Tubulin Ring Complex recruiting complex > component AUG6 (1); Cytoskeleton organisation > microtubular network > microtubule Tubulin heterodimer formation > Augmin gamma-Tubulin Ring Complex recruiting complex > component AUG7 (2); Cytoskeleton organisation > microtubular network > microtubule Tubulin heterodimer formation > Augmin gamma-Tubulin Ring Complex recruiting complex > component AUG8 (1); Cytoskeleton organisation > microtubular network > microtubule Tubulin heterodimer formation > Augmin gamma-Tubulin Ring Complex recruiting complex > accessory component EDE1 (2)
